Organism: Stackebrandtia endophytica. Proteins placed by automatic annotation (unreviewed entries).

Sub-pathway: D-ribose 5-phosphate from beta-D-ribopyranose
Step 2 of 2: ribokinase (EC 2.7.1.15). Genes: rbsK (FB566_0230, A0A543AQA5), rbsK (FB566_0211, A0A543AQC0)
  D-ribose + ATP = D-ribose 5-phosphate + ADP + H(+) [RHEA:13697]

Pathway: D-ribose degradation (carbohydrate metabolism) in Stackebrandtia endophytica.
